Organism: Halobacillus salinus. Proteins placed by automatic annotation (unreviewed entries).

Sub-pathway: dimethylallyl diphosphate from (2E)-4-hydroxy-3-methylbutenyl diphosphate
Step 1 of 1: 4-hydroxy-3-methylbut-2-enyl diphosphate reductase (EC 1.17.7.4). Genes: ispH (E4663_04570, A0A4Z0H1N5)
  dimethylallyl diphosphate + 2 oxidized [2Fe-2S]-[ferredoxin] + H2O = (2E)-4-hydroxy-3-methylbut-2-enyl diphosphate + 2 reduced [2Fe-2S]-[ferredoxin] + 2 H(+) [RHEA:24825]
  isopentenyl diphosphate + 2 oxidized [2Fe-2S]-[ferredoxin] + H2O = (2E)-4-hydroxy-3-methylbut-2-enyl diphosphate + 2 reduced [2Fe-2S]-[ferredoxin] + 2 H(+) [RHEA:24488]

Pathway: dimethylallyl diphosphate biosynthesis (isoprenoid biosynthesis) in Halobacillus salinus.
